Organism: Physcomitrium patens
Source: MapMan bin assignment (PLAZA 5.0)

Chaperone (4):
- LOC112285408 (ankyrin repeat domain-containing protein 2A)
- Pp3c8_5700
- LOC112285969 (ankyrin repeat domain-containing protein 2A)
- Pp3c8_5730

MapMan bin: Protein translocation > chloroplast > outer envelope insertion system
Identifier: 23.1.1
Parent bin: Protein translocation > chloroplast
Child terms with annotated genes: Protein translocation > chloroplast > outer envelope insertion system > chaperone (AKR2) (4)
